5-phospho-alpha-D-ribose 1-diphosphate biosynthesis in Streptosporangium album

Class: Metabolic intermediate biosynthesis. Proteins placed by automatic annotation (unreviewed entries).

Sub-pathway: 5-phospho-alpha-D-ribose 1-diphosphate from D-ribose 5-phosphate (route I)
Step 1 of 1: ribose-phosphate diphosphokinase (EC 2.7.6.1). Genes: prs (FHR32_001941, A0A7W7W8B5)
  D-ribose 5-phosphate + ATP = 5-phospho-alpha-D-ribose 1-diphosphate + AMP + H(+) [RHEA:15609]
